Amino Acid Metabolism in Thermorudis peleae KI4
Subsystem of EMBL GEMs Thermorudis peleae KI4, a genome-scale metabolic model of Thermorudis peleae KI4. It holds 3 reactions and 4 genes.
The model file names no subsystems; reactions are grouped by the subsystem or pathway that their identifiers have in BiGG, VMH, KEGG or MetaCyc, so a group may be only a fragment of its pathway.

1. L-alanine dehydrogenase (ALAD_L), EC 1.4.1.1
   L-Alanine + H2O + Nicotinamide adenine dinucleotide => H+ + Nicotinamide adenine dinucleotide - reduced + Ammonium + Pyruvate  (cytosol)
   Genes: WP_038039549.1

2. Pyridoxal-5-phosphate synthase (PLPS)
   Glyceraldehyde 3-phosphate + L-Glutamine + Alpha-D-Ribose 5-phosphate => L-Glutamate + H+ + 3 H2O + Phosphate + Pyridoxal 5'-phosphate  (cytosol)
   Genes: WP_038038643.1 and WP_051914344.1

3. Ornithine transacetylase (ORNTAC), EC 2.3.1.35
   N2-Acetyl-L-ornithine + L-Glutamate <=> N-Acetyl-L-glutamate + Ornithine  (cytosol)
   Genes: WP_038039872.1